Acetyl-CoA biosynthesis in Plectonema cf. radiosum LEGE 06105

Class: Metabolic intermediate biosynthesis. Proteins placed by automatic annotation (unreviewed entries).

Sub-pathway: acetyl-CoA from acetate
Step 1 of 2: acetate kinase (EC 2.7.2.1). Genes: ackA (IQ247_03760, A0A8J7K1G0)
  acetate + ATP = acetyl phosphate + ADP [RHEA:11352]
